Glutamine biosynthesis in Isosphaera pallida ATCC 43644

Genome GCF_000186345.1 (Planctomycetota); 6 of 6 orthologous groups present.

- GdhA, Glutamate dehydrogenase (COG0334; EC 1.4.1.2;EC 1.4.1.4): ISOP_RS06820 (WP_013564157.1, 412 aa)
- GlnA, Glutamine synthetase (COG0174; EC 6.3.1.2): ISOP_RS00315 (WP_013562947.1, 470 aa)
- GltB1, Glutamate synthase domain 1 (COG0067; EC 1.4.1.13): ISOP_RS11915 (WP_013565080.1, 1539 aa)
- GltB2, Glutamate synthase domain 2 (COG0069; EC 1.4.1.13): ISOP_RS11915 (WP_013565080.1, 1539 aa)
- GltB3, Glutamate synthase domain 3 (COG0070; EC 1.4.1.13): ISOP_RS11915 (WP_013565080.1, 1539 aa)
- GltD, NADPH-dependent glutamate synthase small chain (COG0493; EC 1.4.1.13): ISOP_RS11920 (WP_013565081.1, 498 aa)
